UDP-N-acetyl-alpha-D-glucosamine biosynthesis in Anoxybacteroides voinovskiense

Class: Nucleotide-sugar biosynthesis. Proteins placed by automatic annotation (unreviewed entries).

Sub-pathway: UDP-N-acetyl-alpha-D-glucosamine from N-acetyl-alpha-D-glucosamine 1-phosphate
Step 1 of 1: UDP-N-acetylglucosamine diphosphorylase (EC 2.7.7.23); glucosamine-1-phosphate N-acetyltransferase (EC 2.3.1.157). Genes: glmU (GGR02_002817, A0A840DPT7)
  N-acetyl-alpha-D-glucosamine 1-phosphate + UTP + H(+) = UDP-N-acetyl-alpha-D-glucosamine + diphosphate [RHEA:13509]
  alpha-D-glucosamine 1-phosphate + acetyl-CoA = N-acetyl-alpha-D-glucosamine 1-phosphate + CoA + H(+) [RHEA:13725]
